Organism: Brassica rapa
Source: MapMan bin assignment (PLAZA 5.0)

Genes assigned to this bin (3):
- BraA06t27247Z
- BraA09t37992Z
- BraA02t08299Z

MapMan bin: Amino acid metabolism > degradation > aromatic amino acid > tyrosine > maleylacetoacetate isomerase
Identifier: 4.2.8.4.3
Parent bin: Amino acid metabolism > degradation > aromatic amino acid > tyrosine
